A KEGG organism pathway
Organism: Klebsiella pneumoniae subsp. pneumoniae KPNIH30 (Prokaryotes > Bacteria > Enterobacteria > Klebsiella)
The steps and any description are KEGG's general ones. This genome's genes are matched to them by orthology.

[Reactions]
  L-Methionine => S-Adenosyl-L-methionine. Orthophosphate + Diphosphate + S-Adenosyl-L-methionine <=> ATP + L-Methionine + H2O (R00177, EC 2.5.1.6). Catalysed by S-adenosylmethionine synthetase: KPNIH30_22380.
  cis-beta-D-Glucosyl-2-hydroxycinnamate => cis-2-Hydroxycinnamate. cis-beta-D-Glucosyl-2-hydroxycinnamate + H2O <=> cis-2-Hydroxycinnamate + D-Glucose (R04998, EC 3.2.1.21). Catalysed by beta-glucosidase: KPNIH30_18350.
  3-Dehydroshikimate => 3,5-Dehydroshikimate. 3-Dehydroshikimate + NADP+ <=> 3,5-Dehydroshikimate + NADPH + H+ (R12885, EC 1.1.1.25). Catalysed by shikimate dehydrogenase: KPNIH30_01320, KPNIH30_24365.

[Compounds on the reference map, across all species]
S-Adenosyl-L-methionine; Acetyl-CoA; Oxaloacetate; L-Aspartate; L-Methionine; Phosphoenolpyruvate; L-Tryptophan; L-Phenylalanine; L-Tyrosine; Malonyl-CoA; Anthranilate; Agmatine; p-Coumaroyl-CoA; Chorismate; Prephenate; Caffeoyl-CoA; Geranylgeranyl diphosphate; Feruloyl-CoA; trans-Cinnamate; trans,trans-Farnesyl diphosphate; Indole; Shikimate; Coniferyl alcohol; Squalene; Bergaptol; Xanthotoxol; (S)-2,3-Epoxysqualene; 1-O-Galloyl-beta-D-glucose; 3-(2-Hydroxyphenyl)propanoate; Gallate; Scopolin; Bergapten; Scopoletin; trans-2-Hydroxycinnamate; Xanthotoxin; Isopimpinellin; Dihydrocoumarin; 3-Dehydroshikimate; 5-Hydroxyxanthotoxin; Indoleglycerol phosphate; p-Coumaroylagmatine; Pentagalloylglucose; DIMBOA-glucoside; trans-beta-D-Glucosyl-2-hydroxycinnamate; Nicotianamine; (+)-Pinoresinol; cis-2-Hydroxycinnamate; cis-beta-D-Glucosyl-2-hydroxycinnamate; Coumarin; Zeaxanthin; Dronabinol; Cannabidiol; Gramine; Hordatine A; Hordatine B; Crocetin; Crocin; beta-Amyrin; Echinocystic acid; Ginsenoside Rg1; Quillaic acid; Angelicin; Esculetin; Fraxetin; Marmesin; Psoralen; Scoparone; Umbelliferone; Deoxypodophyllotoxin; Dihydroanhydropodorhizol; Lariciresinol; Matairesinol; Cannabidiolic acid; Podophyllotoxin; 3-Hydroxyindolin-2-one; Indolin-2-one; 2'-Deoxymugineic acid; 3''-Deamino-3''-oxonicotianamine; Mugineic acid; 3-Epihydroxymugineic acid; 3-Epihydroxy-2'-deoxymugineic acid; HBOA; DIBOA; DIBOA-glucoside; Picrocrocin; Safranal; Oleanolic acid; trans-Crocetin (beta-D-glucosyl) (beta-D-gentibiosyl) ester; TRIBOA-glucoside; Isoscopoletin; Osthenol; Demethylsuberosin; Secoisolariciresinol; Feruloylagmatine; (+)-Columbianetin; Crocetin dialdehyde; (3S)-3-Hydroxycyclocitral; Dammarenediol-II; beta-D-Glucosyl crocetin; Bis(beta-D-glucosyl) crocetin; beta-D-Gentiobiosyl crocetin; Cannabigerolate; 3,5,7-Trioxododecanoyl-CoA; 2,4-Dihydroxy-6-pentylbenzoate; (-)-Lariciresinol; (-)-Pinoresinol; (+)-Secoisolariciresinol; Ginsenoside Rb1; Protopanaxadiol; Protopanaxatriol; Ginsenoside Rd; Ginsenoside Rg3; Ginsenoside F2; Ginsenoside F1; beta-Citraurin; Bursehernin; (-)-5'-Demethylyatein; Pluviatolide; 6-Hydroxyferuloyl-CoA; 3-(Aminomethyl)indole; (1H-Indol-3-yl)-N-methylmethanamine; Delta9-Tetrahydrocannabinolate; Sideretin; 2,4-Dihydroxycinnamoyl-CoA; Ginsenoside C-K; (20S)-Ginsenoside Rh2; Ginsenoside Rh1; Bergamottin; Epoxybergamottin; 6',7'-Dihydroxybergamottin; 3,5-Dehydroshikimate; 5,8-Dihydroxypsoralen; 8-Hydroxybergapten; 6,7,8-Trihydroxycoumarin; Quillaic acid 3-O-beta-D-glucuronide; Quillaic acid 3-O-beta-D-galactosyl-1,2-beta-D-glucuronide; Quillaic acid 3-O-beta-D-xylosyl-1,3-(beta-D-galactosyl-1,2)-beta-D-glucuronide; Quillaic acid 3-O-alpha-L-rhamnosyl-1,3-(beta-D-galactosyl-1,2)-beta-D-glucuronide; Quillaic acid 3-O-beta-D-xylosyl-1,3-(beta-D-galactosyl-1,2)-beta-D-glucuronide-28-O-beta-D-fucoside; Quillaic acid 3-O-alpha-L-rhamnosyl-1,3-(beta-D-galactosyl-1,2)-beta-D-glucuronide-28-O-beta-D-fucoside; Quillaic acid 3-O-beta-D-xylosyl-1,3-(beta-D-galactosyl-1,2)-beta-D-glucuronide-28-O-alpha-L-rhamnosyl-1,2-beta-D-fucoside; Quillaic acid 3-O-alpha-L-rhamnosyl-1,3-(beta-D-galactosyl-1,2)-beta-D-glucuronide-28-O-alpha-L-rhamnosyl-1,2-beta-D-fucoside; Quillaic acid 3-O-beta-D-xylosyl-1,3-(beta-D-galactosyl-1,2)-beta-D-glucuronide-28-O-beta-D-xylosyl-1,4-alpha-L-rhamnosyl-1,2-beta-D-fucoside; Quillaic acid 3-O-alpha-L-rhamnosyl-1,3-(beta-D-galactosyl-1,2)-beta-D-glucuronide-28-O-beta-D-xylosyl-1,4-alpha-L-rhamnosyl-1,2-beta-D-fucoside; Quillaic acid 3-O-beta-D-xylosyl-1,3-(beta-D-galactosyl-1,2)-beta-D-glucuronide-28-O-beta-D-xylosyl-1,3-beta-D-xylosyl-1,4-alpha-L-rhamnosyl-1,2-beta-D-fucoside; Quillaic acid 3-O-alpha-L-rhamnosyl-1,3-(beta-D-galactosyl-1,2)-beta-D-glucuronide-28-O-beta-D-xylosyl-1,3-beta-D-xylosyl-1,4-alpha-L-rhamnosyl-1,2-beta-D-fucoside; Quillaic acid 3-O-beta-D-xylosyl-1,3-(beta-D-galactosyl-1,2)-beta-D-glucuronide-28-O-beta-D-apiosyl-1,3-beta-D-xylosyl-1,4-alpha-L-rhamnosyl-1,2-beta-D-fucoside; Quillaic acid 3-O-alpha-L-rhamnosyl-1,3-(beta-D-galactosyl-1,2)-beta-D-glucuronide-28-O-beta-D-apiosyl-1,3-beta-D-xylosyl-1,4-alpha-L-rhamnosyl-1,2-beta-D-fucoside; Quillaic acid 3-O-beta-D-xylosyl-1,3-(beta-D-galactosyl-1,2)-beta-D-glucuronide 28-O-beta-D-apiosyl-1,3-beta-D-xylosyl-1,4-(beta-D-glucosyl-1,3)-alpha-L-rhamnosyl-1,2-(alpha-L-rhamnosyl-1,3)-4-O-acetyl-beta-D-fucoside

The pathway described above: Biosynthesis of various plant secondary metabolites - Klebsiella pneumoniae subsp. pneumoniae KPNIH30
KEGG pathway kpw00999
Class: Metabolism > Biosynthesis of other secondary metabolites

[Related pathways]
  Glycolysis / Gluconeogenesis; Citrate cycle (TCA cycle); Cysteine and methionine metabolism; Phenylalanine, tyrosine and tryptophan biosynthesis; Terpenoid backbone biosynthesis
